Protein homeostasis > ubiquitin-proteasome system > ubiquitin-fold protein conjugation > Cullin-based ubiquitylation complexes > SKP1-CUL1-FBX (SCF) E3 ubiquitin ligase complexes > scaffold component CUL1/CUL2
Vanilla planifolia, MapMan bin assignment (PLAZA 5.0)

Identifier: 19.2.2.8.1.1
Parent bin: Protein homeostasis > ubiquitin-proteasome system > ubiquitin-fold protein conjugation > Cullin-based ubiquitylation complexes > SKP1-CUL1-FBX (SCF) E3 ubiquitin ligase complexes

Genes assigned to this bin (1):
- HPP92_017215
